Arginine biosynthesis - Oscillatoria nigro-viridis
KEGG pathway oni00220
Organism: Oscillatoria nigro-viridis (Prokaryotes > Bacteria > Cyanobacteriota > Phormidium)
The steps and any description are KEGG's general ones. This genome's genes are matched to them by orthology.
Class: Metabolism > Amino acid metabolism

Ornithine-ammonia cycle (module M00978, complete in this genome):
(1) Ammonia => L-Glutamine. ATP + L-Glutamate + Ammonia <=> ADP + Orthophosphate + L-Glutamine (R00253, EC 6.3.1.2). Catalysed by glutamine synthetase: Osc7112_2597, Osc7112_5312.
(2) L-Glutamine => Carbamoyl phosphate. 2 ATP + L-Glutamine + HCO3- + H2O <=> 2 ADP + Orthophosphate + L-Glutamate + Carbamoyl phosphate (R00575, EC 6.3.5.5). Catalysed by carbamoyl-phosphate synthase large subunit: Osc7112_1107; carbamoyl-phosphate synthase small subunit: Osc7112_2946.
(3) Carbamoyl phosphate => L-Citrulline. Carbamoyl phosphate + L-Ornithine <=> Orthophosphate + L-Citrulline (R01398, EC 2.1.3.3). Catalysed by ornithine carbamoyltransferase: Osc7112_4886.
(4) L-Citrulline => N-(L-Arginino)succinate. ATP + L-Citrulline + L-Aspartate <=> AMP + Diphosphate + N-(L-Arginino)succinate (R01954, EC 6.3.4.5). Catalysed by argininosuccinate synthase: Osc7112_2260.
(5) N-(L-Arginino)succinate => L-Arginine. N-(L-Arginino)succinate <=> Fumarate + L-Arginine (R01086, EC 4.3.2.1). Catalysed by argininosuccinate lyase: Osc7112_2965.
(6) L-Arginine => CO2 + Ammonia. L-Arginine + 2 H2O <=> L-Ornithine + CO2 + 2 Ammonia (R13308, EC 3.5.3.27). Catalysed by arginine dihydrolase / ornithine cyclodeaminase: Osc7112_2263.

Ornithine biosynthesis, glutamate => ornithine (module M00028, complete in this genome):
(1) L-Glutamate => N-Acetyl-L-glutamate. Acetyl-CoA + L-Glutamate <=> CoA + N-Acetyl-L-glutamate (R00259, EC 2.3.1.1). Catalysed by amino-acid N-acetyltransferase: Osc7112_0831; glutamate N-acetyltransferase / amino-acid N-acetyltransferase: Osc7112_2384.
(2) N-Acetyl-L-glutamate => N-Acetyl-L-glutamate 5-phosphate. ATP + N-Acetyl-L-glutamate <=> ADP + N-Acetyl-L-glutamate 5-phosphate (R02649, EC 2.7.2.8). Catalysed by acetylglutamate kinase: Osc7112_0183.
(3) N-Acetyl-L-glutamate 5-phosphate => N-Acetyl-L-glutamate 5-semialdehyde. N-Acetyl-L-glutamate 5-semialdehyde + Orthophosphate + NADP+ <=> N-Acetyl-L-glutamate 5-phosphate + NADPH + H+ (R03443, EC 1.2.1.38). Catalysed by N-acetyl-gamma-glutamyl-phosphate reductase: Osc7112_4733.
(4) N-Acetyl-L-glutamate 5-semialdehyde => N-Acetylornithine. N-Acetylornithine + 2-Oxoglutarate <=> N-Acetyl-L-glutamate 5-semialdehyde + L-Glutamate (R02283, EC 2.6.1.11). Catalysed by acetylornithine/N-succinyldiaminopimelate aminotransferase: Osc7112_6144.
(5) N-Acetylornithine <=> L-Ornithine. N-Acetylornithine + L-Glutamate <=> L-Ornithine + N-Acetyl-L-glutamate (R02282, EC 2.3.1.35). Catalysed by glutamate N-acetyltransferase / amino-acid N-acetyltransferase: Osc7112_2384.

Further reactions:
  L-Glutamate <=> Ammonia. L-Glutamate + NADP+ + H2O <=> 2-Oxoglutarate + Ammonia + NADPH + H+ (R00248, EC 1.4.1.4). Catalysed by glutamate dehydrogenase (NADP+): Osc7112_1667.
  L-Glutamine => Ammonia. L-Glutamine + H2O <=> L-Glutamate + Ammonia (R00256, EC 3.5.1.2, 6.3.5.5). Catalysed by glutaminase: Osc7112_1127; carbamoyl-phosphate synthase large subunit: Osc7112_1107; carbamoyl-phosphate synthase small subunit: Osc7112_2946; phosphoribosylformylglycinamidine synthase subunit PurQ / glutaminase: Osc7112_3643.
  Urea <=> Urea-1-carboxylate. ATP + Urea + HCO3- <=> ADP + Orthophosphate + Urea-1-carboxylate (R00774, EC 6.3.4.6). Catalysed by urea/guanidine carboxylase: Osc7112_1631.
  Urea-1-carboxylate => CO2. Urea-1-carboxylate + H2O <=> 2 CO2 + 2 Ammonia (R00005, EC 3.5.1.54). Catalysed by allophanate hydrolase: Osc7112_1589.
  Urea => Ammonia + HCO3-. Urea + 2 H2O <=> HCO3- + 2 Ammonia (R13420, EC 3.5.1.5). Catalysed by urease subunit alpha: Osc7112_5971; urease subunit beta: Osc7112_5969; urease subunit gamma: Osc7112_5968.
  2-Oxoglutarate => L-Glutamate. L-Aspartate + 2-Oxoglutarate <=> Oxaloacetate + L-Glutamate (R00355, EC 2.6.1.1). Catalysed by aspartate aminotransferase: Osc7112_1685.

Modules complete in this genome:
  Ornithine biosynthesis, glutamate => ornithine (M00028)
  Arginine biosynthesis, ornithine => arginine (M00844)
  Ornithine-ammonia cycle (M00978)
